MapMan bin: Cell cycle organisation > mitosis and meiosis > metaphase to anaphase transition > Anaphase-Promoting Complex/Cyclosome (APC/C)-dependent ubiquitination > E2 ubiquitin-conjugating protein
Species: Calamus simplicifolius
Database: MapMan bin assignment (PLAZA 5.0)
Identifier: 13.3.3.1.2
Parent bin: Cell cycle organisation > mitosis and meiosis > metaphase to anaphase transition > Anaphase-Promoting Complex/Cyclosome (APC/C)-dependent ubiquitination

Genes assigned to this bin (5):
CALSI_Maker00039633 CALSI_Maker00001855 CALSI_Maker00044660 CALSI_Maker00021015 CALSI_Maker00022579
